Shewanella sp. HL-SH8

Carbohydrate-active enzymes of this genome, by CAZy family (locus or protein name [GenBank protein]).
Taxonomy ID: 3436242
Lineage: cellular organisms; Bacteria; Pseudomonadati; Pseudomonadota; Gammaproteobacteria; Alteromonadales; Shewanellaceae; Shewanella; unclassified Shewanella
Glycoside Hydrolases (GH) in 31 proteins; GlycosylTransferases (GT) in 25 proteins; Polysaccharide Lyases (PL) in 1 proteins; Carbohydrate Esterases (CE) in 3 proteins; Auxiliary Activitys (AA) in 2 proteins; Carbohydrate-Binding Modules (CBM) in 15 proteins

GH1 (1): ACRWQN_12780 [XXI30576.1]
GH3 (3): ACRWQN_12770 [XXI30574.1]; ACRWQN_12825 [XXI30583.1]; ACRWQN_12110 (NagZ) [XXI30456.1]
GH13 (5): ACRWQN_10035 [XXI30093.1]; ACRWQN_10050 [XXI30096.1]; ACRWQN_10030 [XXI30092.1]; ACRWQN_01735 [XXI31982.1]; ACRWQN_01900 (GtfA) [XXI32010.1]
GH15 (1): ACRWQN_09975 [XXI30084.1]
GH16 (1): ACRWQN_12765 [XXI30573.1]
GH18+CBM5 (1): ACRWQN_13075 [XXI30627.1]
GH20 (1): ACRWQN_15360 [XXI31022.1]
GH23 (3): ACRWQN_09420 [XXI33362.1]; ACRWQN_00690 [XXI31793.1]; ACRWQN_07635 (MltF) [XXI33441.1]
GH23+CBM50+CBM50 (1): ACRWQN_11045 [XXI30265.1]
GH23+CBM50+CBM50+CBM50 (1): ACRWQN_11200 [XXI30291.1]
GH24 (1): ACRWQN_17595 [XXI31418.1]
GH73 (1): ACRWQN_07885 (FlgJ) [XXI33105.1]
GH77 (1): ACRWQN_11360 (MalQ) [XXI30322.1]
GH97 (1): ACRWQN_09985 [XXI33473.1]
GH103 (2): ACRWQN_11450 [XXI33491.1]; ACRWQN_16350 (MltB) [XXI31189.1]
GHnc (2): ACRWQN_07245 [XXI32985.1]; ACRWQN_06690 [XXI32893.1]
GT1 (1): ACRWQN_03660 [XXI32336.1]
GT2 (3): ACRWQN_14160 [XXI30812.1]; ACRWQN_15120 [XXI30982.1]; ACRWQN_15140 [XXI30986.1]
GT4 (3): ACRWQN_13470 [XXI30700.1]; ACRWQN_03840 [XXI32370.1]; ACRWQN_15130 [XXI30984.1]
GT5 (1): ACRWQN_11335 [XXI30318.1]
GT9 (2): ACRWQN_02155 [XXI32060.1]; ACRWQN_18460 [XXI31569.1]
GT19 (1): ACRWQN_09050 (LpxB) [XXI33300.1]
GT25 (1): ACRWQN_18445 [XXI31566.1]
GT26 (2): ACRWQN_14165 [XXI30813.1]; ACRWQN_13460 [XXI30698.1]
GT28 (1): ACRWQN_00085 (MurG) (fragment) [XXI33387.1]
GT30 (1): ACRWQN_02145 (WaaA) [XXI32058.1]
GT35 (1): ACRWQN_11345 [XXI30320.1]
GT51 (3): ACRWQN_05030 (MrcB) [XXI32588.1]; ACRWQN_01175 [XXI31879.1]; ACRWQN_18885 [XXI31647.1]
GT104 (1): ACRWQN_11315 (EarP) [XXI30314.1]
GT119 (2): ACRWQN_00090 (FtsW) [XXI31682.1]; ACRWQN_16345 (RodA) [XXI31188.1]
GT132 (1): ACRWQN_15135 [XXI30985.1]
GTnc (1): ACRWQN_07735 [XXI33076.1]
PL7 (1): ACRWQN_03415 [XXI33407.1]
CE9 (2): ACRWQN_05880 (NagA) [XXI32745.1]; ACRWQN_15345 (NagA) [XXI31019.1]
CE11 (1): ACRWQN_00060 (LpxC) [XXI31677.1]
AA10+CBM5 (2): ACRWQN_12420 [XXI30512.1]; ACRWQN_13080 [XXI30628.1]
CBM5+GH18+CBM5 (1): ACRWQN_13085 [XXI30629.1]
CBM41+CBM48+GH13 (1): ACRWQN_07370 (PulA) [XXI33010.1]
CBM48+GH13 (2): ACRWQN_11355 (GlgB) [XXI30321.1]; ACRWQN_11350 (GlgX) [XXI33489.1]
CBM50 (3): ACRWQN_01400 [XXI31918.1]; ACRWQN_04810 [XXI32547.1]; ACRWQN_07130 [XXI32971.1]
CBMnc+CBM40+CBMnc+GH33 (1): ACRWQN_05865 [XXI32742.1]